Amino acid metabolism > degradation > branched-chain amino acid > branched-chain alpha-keto acid dehydrogenase complex > E1 2-oxoisovalerate dehydrogenase subcomplex
Ceratophyllum demersum, MapMan bin assignment (PLAZA 5.0)

Identifier: 4.2.7.2.1
Parent bin: Amino acid metabolism > degradation > branched-chain amino acid > branched-chain alpha-keto acid dehydrogenase complex
Child terms with annotated genes: Amino acid metabolism > degradation > branched-chain amino acid > branched-chain alpha-keto acid dehydrogenase complex > E1 2-oxoisovalerate dehydrogenase subcomplex > subunit alpha (1); Amino acid metabolism > degradation > branched-chain amino acid > branched-chain alpha-keto acid dehydrogenase complex > E1 2-oxoisovalerate dehydrogenase subcomplex > subunit beta (1)

Amino acid metabolism > degradation > branched-chain amino acid > branched-chain alpha-keto acid dehydrogenase complex > E1 2-oxoisovalerate dehydrogenase subcomplex > subunit alpha (1):
- CDE06G0647

Amino acid metabolism > degradation > branched-chain amino acid > branched-chain alpha-keto acid dehydrogenase complex > E1 2-oxoisovalerate dehydrogenase subcomplex > subunit beta (1):
CDE02G0665
